Protein homeostasis > proteolysis > serine-type peptidase activities > mitochondrion Clp-type protease complex
Phyllostachys edulis, MapMan bin assignment (PLAZA 5.0)

Identifier: 19.4.2.8
Parent bin: Protein homeostasis > proteolysis > serine-type peptidase activities
Child terms with annotated genes: Protein homeostasis > proteolysis > serine-type peptidase activities > mitochondrion Clp-type protease complex > proteolytic component ClpP2 (1); Protein homeostasis > proteolysis > serine-type peptidase activities > mitochondrion Clp-type protease complex > chaperone component ClpX (10)

Protein homeostasis > proteolysis > serine-type peptidase activities > mitochondrion Clp-type protease complex > proteolytic component ClpP2 (1):
- PH02Gene13002

Protein homeostasis > proteolysis > serine-type peptidase activities > mitochondrion Clp-type protease complex > chaperone component ClpX (10):
- PH02Gene43457
- PH02Gene40687
- PH02Gene07902
- PH02Gene10720
- PH02Gene02139
- PH02Gene21445
- PH02Gene49315
- PH02Gene24202
- PH02Gene43738
- PH02Gene09385
